N(7)-methylguanine-tRNA biosynthesis in Micromonospora echinaurantiaca

Class: tRNA modification. Proteins placed by automatic annotation (unreviewed entries).

Member: tRNA (guanine(46)-N(7))-methyltransferase (EC 2.1.1.33). Genes: trmB (GA0070609_3805, A0A1C5IVX7)
  guanosine(46) in tRNA + S-adenosyl-L-methionine = N(7)-methylguanosine(46) in tRNA + S-adenosyl-L-homocysteine [RHEA:42708]
